Biotin metabolism - Macrococcoides bohemicum
KEGG pathway mboe00780
Organism: Macrococcoides bohemicum (Prokaryotes > Bacteria > Bacilli > Macrococcoides)
The steps and any description are KEGG's general ones. This genome's genes are matched to them by orthology.
Class: Metabolism > Metabolism of cofactors and vitamins

## Pimeloyl-ACP biosynthesis, BioC-BioH pathway, malonyl-ACP => pimeloyl-ACP (module M00572, partly present)
1. Malonyl-[acyl-carrier protein] => Malonyl-[acp] methyl ester. Reaction R09543. No gene is listed for this step.
2. Malonyl-[acp] methyl ester => 3-Ketoglutaryl-[acp] methyl ester. Malonyl-[acp] methyl ester + Malonyl-[acyl-carrier protein] <=> 3-Ketoglutaryl-[acp] methyl ester + CO2 + Acyl-carrier protein (R10115, EC 2.3.1.179). Catalysed by 3-oxoacyl-[acyl-carrier-protein] synthase II: fabF (HT586_04375).
3. 3-Ketoglutaryl-[acp] methyl ester => 3-Hydroxyglutaryl-[acp] methyl ester. 3-Ketoglutaryl-[acp] methyl ester + NADPH + H+ <=> 3-Hydroxyglutaryl-[acp] methyl ester + NADP+ (R10116, EC 1.1.1.100). Catalysed by 3-oxoacyl-[acyl-carrier protein] reductase: HT586_00570, HT586_03225, HT586_05375, fabG (HT586_05665), HT586_05955.
4. 3-Hydroxyglutaryl-[acp] methyl ester => Enoylglutaryl-[acp] methyl ester. 3-Hydroxyglutaryl-[acp] methyl ester <=> Enoylglutaryl-[acp] methyl ester + H2O (R10117, EC 4.2.1.59). Catalysed by 3-hydroxyacyl-[acyl-carrier-protein] dehydratase: fabZ (HT586_10885).
5. Enoylglutaryl-[acp] methyl ester => Glutaryl-[acp] methyl ester. Enoylglutaryl-[acp] methyl ester + NADPH + H+ <=> Glutaryl-[acp] methyl ester + NADP+ (R10118, EC 1.3.1.10). Catalysed by enoyl-[acyl-carrier protein] reductase I: fabI (HT586_04490).
6. Glutaryl-[acp] methyl ester => 3-Ketopimeloyl-[acp] methyl ester. Glutaryl-[acp] methyl ester + Malonyl-[acyl-carrier protein] <=> 3-Ketopimeloyl-[acp] methyl ester + CO2 + Acyl-carrier protein (R10119, EC 2.3.1.179). Catalysed by 3-oxoacyl-[acyl-carrier-protein] synthase II: fabF.
7. 3-Ketopimeloyl-[acp] methyl ester => 3-Hydroxypimeloyl-[acp] methyl ester. 3-Ketopimeloyl-[acp] methyl ester + NADPH + H+ <=> 3-Hydroxypimeloyl-[acp] methyl ester + NADP+ (R10120, EC 1.1.1.100). Catalysed by 3-oxoacyl-[acyl-carrier protein] reductase: HT586_00570, HT586_03225, HT586_05375, fabG, HT586_05955.
8. 3-Hydroxypimeloyl-[acp] methyl ester => Enoylpimeloyl-[acp] methyl ester. 3-Hydroxypimeloyl-[acp] methyl ester <=> Enoylpimeloyl-[acp] methyl ester + H2O (R10121, EC 4.2.1.59). Catalysed by 3-hydroxyacyl-[acyl-carrier-protein] dehydratase: fabZ.
9. Enoylpimeloyl-[acp] methyl ester => Pimeloyl-[acyl-carrier protein] methyl ester. Enoylpimeloyl-[acp] methyl ester + NADPH + H+ <=> Pimeloyl-[acyl-carrier protein] methyl ester + NADP+ (R10122, EC 1.3.1.10). Catalysed by enoyl-[acyl-carrier protein] reductase I: fabI.
10. Pimeloyl-[acyl-carrier protein] methyl ester => Pimeloyl-[acyl-carrier protein]. Reaction R09725. No gene is listed for this step.

## Further reactions
Dethiobiotin => Biotin. Dethiobiotin + Sulfur donor + 2 S-Adenosyl-L-methionine + 2 e- + 2 H+ <=> Biotin + 2 L-Methionine + 2 5'-Deoxyadenosine (R01078, EC 2.8.1.6). Catalysed by biotin synthase: bioB (HT586_04080).
Biotin => Biotinyl-5'-AMP. ATP + Biotin <=> Diphosphate + Biotinyl-5'-AMP (R01074, EC 6.3.4.15). Catalysed by BirA family transcriptional regulator, biotin operon repressor / biotin---[acetyl-CoA-carboxylase] ligase: HT586_06990.
Biotinyl-5'-AMP => Holo-[carboxylase]. Biotinyl-5'-AMP + Apo-[carboxylase] <=> AMP + Holo-[carboxylase] (R05145, EC 6.3.4.15). Catalysed by BirA family transcriptional regulator, biotin operon repressor / biotin---[acetyl-CoA-carboxylase] ligase: HT586_06990.
